One subsystem of AGORA2 Bacteroides faecis ERR1022362, a genome-scale metabolic model of Bacteroides faecis ERR1022362, version 2.01: 56 reactions and 31 genes.

- 2,3-cyclic UMP(1-) + H2O -> 3-UMP(2-) + H+ in the cytosol. 2,3-Cyclic UMP 3-nucleotidohydrolase (EC 3.1.4.16), encoded by ERR1022362.contigs.RAST.CDS.630.
- 2,3-Cyclic CMP + H2O -> 3-cmp + H+ in the cytosol. 2,3-Cyclic CMP 3-nucleotidohydrolase (EC 3.1.4.16), encoded by ERR1022362.contigs.RAST.CDS.630.
- 2,3-Cyclic AMP + H2O -> 3-AMP(2-) + H+ in the cytosol. 2,3-Cyclic AMP 3-nucleotidohydrolase (EC 3.1.4.16), encoded by ERR1022362.contigs.RAST.CDS.630.
- 2,3-Cyclic GMP + H2O -> 3-GMP + H+ in the cytosol. 2,3-Cyclic GMP 3-nucleotidohydrolase (EC 3.1.4.16), encoded by ERR1022362.contigs.RAST.CDS.630.
- AMP + ATP <-> 2 ADP in the cytosol. Adenylate Kinase (EC 2.7.4.3), encoded by ERR1022362.contigs.RAST.CDS.1876.
- AMP + triphosphate(5-) <-> ADP + Diphosphate in the cytosol. adenylate kinase (Inorganic triphosphate) (EC 2.7.4.3), encoded by ERR1022362.contigs.RAST.CDS.1876.
- ATP -> 3,5-cyclic AMP(1-) + Diphosphate in the cytosol. Adenylate Cyclase (EC 4.6.1.1), encoded by ERR1022362.contigs.RAST.CDS.1476 or ERR1022362.contigs.RAST.CDS.1476.
- ADPribose + H2O -> AMP + 2 H+ + alpha-D-Ribose 5-phosphate in the cytosol. ADPribose Diphosphatase (EC 3.6.1.13), encoded by ERR1022362.contigs.RAST.CDS.1608.
- L-aspartate + GTP + IMP -> N6-(1,2-Dicarboxyethyl)-AMP + GDP + 2 H+ + phosphate in the cytosol. Adenylosuccinate Synthase (EC 6.3.4.4), encoded by ERR1022362.contigs.RAST.CDS.1622.
- AMP + H2O -> Adenine + alpha-D-Ribose 5-phosphate in the cytosol. AMP nucleosidase (EC 3.2.2.4), encoded by ERR1022362.contigs.RAST.CDS.5224.
- Adenosine + phosphate <-> Adenine + alpha-D-Ribose 1-phosphate in the cytosol. Purine-Nucleoside Phosphorylase (Adenosine) (EC 2.4.2.1), encoded by ERR1022362.contigs.RAST.CDS.2319 or ERR1022362.contigs.RAST.CDS.2855.
- phosphate + xanthosine <-> alpha-D-Ribose 1-phosphate + Xanthine in the cytosol. Purine-Nucleoside Phosphorylase (Xanthosine) (EC 2.4.2.-, 2.4.2.1), encoded by ERR1022362.contigs.RAST.CDS.2319 or ERR1022362.contigs.RAST.CDS.2855.
- H2O + adenosine 3,5-bismonophosphate(4-) -> AMP + phosphate in the cytosol. 3, 5-Bisphosphate Nucleotidase (EC 3.1.3.7, 3.1.3.97), encoded by ERR1022362.contigs.RAST.CDS.194.
- ATP + Cytidine -> ADP + CMP + H+ in the cytosol. ATPcytidine 5-Phosphotransferase (EC 2.7.1.213, 2.7.1.48), encoded by ERR1022362.contigs.RAST.CDS.4111 or ERR1022362.contigs.RAST.CDS.1196.
- Cytidine + GTP -> CMP + GDP + H+ in the cytosol. cytidine kinase (GTP) (EC 2.7.1.213, 2.7.1.48), encoded by ERR1022362.contigs.RAST.CDS.1196 or ERR1022362.contigs.RAST.CDS.4111.
- ATP + CMP <-> ADP + CDP in the cytosol. Cytidylate Kinase (CMP) (EC 2.7.4.14, 2.7.4.25), encoded by ERR1022362.contigs.RAST.CDS.310 or ERR1022362.contigs.RAST.CDS.3488.
- ATP + CDP <-> ADP + CTP in the cytosol. Nucleoside-Diphosphate Kinase (ATP:CDP) (EC 2.7.4.6), encoded by ERR1022362.contigs.RAST.CDS.4526.
- CTP + Reduced thioredoxin -> dCTP + H2O + Oxidized thioredoxin in the cytosol. ribonucleoside-triphosphate reductase (CTP) (EC 1.17.4.2), encoded by ERR1022362.contigs.RAST.CDS.993 or ERR1022362.contigs.RAST.CDS.1741 or ERR1022362.contigs.RAST.CDS.3680.
- ATP + dCDP <-> ADP + dCTP in the cytosol. Nucleoside-Diphosphate Kinase (ATP:dCDP) (EC 2.7.4.6), encoded by ERR1022362.contigs.RAST.CDS.4526.
- ATP + dCMP <-> ADP + dCDP in the cytosol. Cytidylate Kinase (dCMP) (EC 2.7.4.13, 2.7.4.14, 2.7.4.25), encoded by ERR1022362.contigs.RAST.CDS.310 or ERR1022362.contigs.RAST.CDS.3488.
- ATP + dGMP <-> ADP + dGDP in the cytosol. Deoxyguanylate Kinase (dGMP:ATP) (EC 2.7.4.12, 2.7.4.13, 2.7.4.8), encoded by ERR1022362.contigs.RAST.CDS.873.
- ATP + dGDP <-> ADP + dGTP in the cytosol. Nucleoside-Diphosphate Kinase (ATP:dGDP) (EC 2.7.4.6), encoded by ERR1022362.contigs.RAST.CDS.4526.
- ATP + Deoxyuridine -> ADP + dUMP + H+ in the cytosol. Deoxyuridine Kinase (ATP:Deoxyuridine) (EC 2.7.1.145, 2.7.1.21), encoded by ERR1022362.contigs.RAST.CDS.5108.
- dUMP + 5,10-Methylenetetrahydrofolate -> 7,8-Dihydrofolate + dTMP in the cytosol. Thymidylate Synthase (EC 2.1.1.45), encoded by ERR1022362.contigs.RAST.CDS.3475.
- ATP + dTMP -> ADP + dTDP in the cytosol. DTMP Kinase (EC 2.7.4.12, 2.7.4.13, 2.7.4.9), no gene assigned.
- ATP + dTDP <-> ADP + dTTP in the cytosol. Nucleoside-Diphosphate Kinase (ATP:dTDP) (EC 2.7.4.6), encoded by ERR1022362.contigs.RAST.CDS.4526.
- Deoxyuridine + phosphate <-> 2-Deoxy-D-ribose 1-phosphate + uracil in the cytosol. Deoxyuridine Phosphorylase (EC 2.4.2.1, 2.4.2.2, 2.4.2.3, 2.4.2.4), encoded by ERR1022362.contigs.RAST.CDS.2855 or ERR1022362.contigs.RAST.CDS.2319.
- H2O + IMP + NAD+ -> H+ + NADH + Xanthosine 5-phosphate in the cytosol. IMP Dehydrogenase (EC 1.1.1.205), encoded by ERR1022362.contigs.RAST.CDS.1985.
- ATP + L-glutamine + H2O + Xanthosine 5-phosphate -> AMP + L-glutamate + GMP + 2 H+ + Diphosphate in the cytosol. GMP Synthase (EC 6.3.5.2), encoded by ERR1022362.contigs.RAST.CDS.126 or ERR1022362.contigs.RAST.CDS.1385.
- ATP + GMP <-> ADP + GDP in the cytosol. Guanylate Kinase (GMP:ATP) (EC 2.7.4.8), encoded by ERR1022362.contigs.RAST.CDS.873.
- dATP + GMP <-> dADP + GDP in the cytosol. guanylate kinase (GMPdATP) (EC 2.7.4.8), encoded by ERR1022362.contigs.RAST.CDS.873.
- ATP + dADP <-> ADP + dATP in the cytosol. Nucleoside-Diphosphate Kinase (ATP:dADP) (EC 2.7.4.6), encoded by ERR1022362.contigs.RAST.CDS.4526.
- ATP + dAMP(2-) <-> ADP + dADP in the cytosol. ATP:AMP Phosphotransferase Ec:2.7.4.11, encoded by ERR1022362.contigs.RAST.CDS.1876.
- GMP + H2O -> Guanosine + phosphate in the cytosol. 5-Nucleotidase (GMP) (EC 3.1.3.5), encoded by ERR1022362.contigs.RAST.CDS.1153 or ERR1022362.contigs.RAST.CDS.1152 or ERR1022362.contigs.RAST.CDS.630.
- Guanosine + H2O -> Guanine + D-ribose in the cytosol. Guanosine ribohydrolase (EC 3.2.2.1), encoded by ERR1022362.contigs.RAST.CDS.4505.
- H2O + Xanthosine 5-phosphate -> phosphate + xanthosine in the cytosol. 5-Nucleotidase (XMP) (EC 3.1.3.5), encoded by ERR1022362.contigs.RAST.CDS.630 or ERR1022362.contigs.RAST.CDS.1152 or ERR1022362.contigs.RAST.CDS.1153.
- H2O + xanthosine -> D-ribose + Xanthine in the cytosol. Xanthosine hydrolase (EC 3.2.2.8), encoded by ERR1022362.contigs.RAST.CDS.4505.
- H2O + Inosine -> Hypoxanthine + D-ribose in the cytosol. Inosine hydrolase (EC 3.2.2.8), encoded by ERR1022362.contigs.RAST.CDS.4505.
- ATP + GDP <-> ADP + GTP in the cytosol. Nucleoside-Diphosphate Kinase (ATP:GDP) (EC 2.7.4.6), encoded by ERR1022362.contigs.RAST.CDS.4526.
- ATP + UDP <-> ADP + UTP in the cytosol. Nucleoside-Diphosphate Kinase (ATP:UDP) (EC 2.7.4.6), encoded by ERR1022362.contigs.RAST.CDS.4526.
- ATP + Ammonium + UTP -> ADP + CTP + 2 H+ + phosphate in the cytosol. CTP Synthase (NH3) (EC 6.3.4.2), encoded by ERR1022362.contigs.RAST.CDS.102.
- Cytidine + UTP -> CMP + H+ + UDP in the cytosol. UTPcytidine 5-phosphotransferase (EC 2.7.1.48), encoded by ERR1022362.contigs.RAST.CDS.1196 or ERR1022362.contigs.RAST.CDS.4111.
- Reduced thioredoxin + UTP -> dUTP + H2O + Oxidized thioredoxin in the cytosol. ribonucleoside-triphosphate reductase (UTP) (EC 1.17.4.2), encoded by ERR1022362.contigs.RAST.CDS.993 or ERR1022362.contigs.RAST.CDS.1741 or ERR1022362.contigs.RAST.CDS.3680.
- ATP + dUDP <-> ADP + dUTP in the cytosol. Nucleoside-Diphosphate Kinase (ATP:dUDP) (EC 2.7.4.6), encoded by ERR1022362.contigs.RAST.CDS.4526.
- dAMP(2-) + H2O -> 2-deoxyadenosine + phosphate in the cytosol. 5-Nucleotidase (dAMP) (EC 3.1.3.5, 3.1.3.89), encoded by ERR1022362.contigs.RAST.CDS.1153 or ERR1022362.contigs.RAST.CDS.630 or ERR1022362.contigs.RAST.CDS.1152.
- AMP + H2O -> Adenosine + phosphate in the cytosol. 5-Nucleotidase (AMP) (EC 3.1.3.5), encoded by ERR1022362.contigs.RAST.CDS.1153 or ERR1022362.contigs.RAST.CDS.630 or ERR1022362.contigs.RAST.CDS.1152.
- dGMP + H2O -> Deoxyguanosine + phosphate in the cytosol. 5-Nucleotidase (dGMP) (EC 3.1.3.5, 3.1.3.89), encoded by ERR1022362.contigs.RAST.CDS.1152 or ERR1022362.contigs.RAST.CDS.630 or ERR1022362.contigs.RAST.CDS.1153.
- H2O + Guanosine 3,5-bis(diphosphate) -> GDP + Diphosphate in the cytosol. guanosine-3,5-bis(diphosphate) 3-diphosphatase (EC 3.1.7.2), encoded by ERR1022362.contigs.RAST.CDS.4624.
- ATP + Reduced thioredoxin -> dATP + H2O + Oxidized thioredoxin in the cytosol. ribonucleoside-triphosphate reductase (ATP) (EC 1.17.4.2), encoded by ERR1022362.contigs.RAST.CDS.3680 or ERR1022362.contigs.RAST.CDS.993 or ERR1022362.contigs.RAST.CDS.1741.
- GTP + Reduced thioredoxin -> dGTP + H2O + Oxidized thioredoxin in the cytosol. ribonucleoside-triphosphate reductase (GTP) (EC 1.17.4.2), encoded by ERR1022362.contigs.RAST.CDS.3680 or ERR1022362.contigs.RAST.CDS.1741 or ERR1022362.contigs.RAST.CDS.993.
- ATP + H+ + sulfate -> 5-adenylyl sulfate(2-) + Diphosphate in the cytosol. Sulfate Adenylyltransferase (EC 2.7.7.4), encoded by ERR1022362.contigs.RAST.CDS.197 or ERR1022362.contigs.RAST.CDS.198.
- 5-adenylyl sulfate(2-) + ATP -> ADP + H+ + Phosphoadenosine phosphosulfate in the cytosol. Adenylyl-Sulfate Kinase (EC 2.7.1.25), encoded by ERR1022362.contigs.RAST.CDS.196.
- ATP + Thymidine -> ADP + dTMP + H+ in the cytosol. Thymidine Kinase (ATP:Thymidine) (EC 2.7.1.145, 2.7.1.21), encoded by ERR1022362.contigs.RAST.CDS.5108.
- ATP + UMP -> ADP + UDP in the cytosol. uridylate kinase (UMP) (EC 2.7.4.22), no gene assigned.
- Cytidine + ITP(3-) -> CMP + H+ + IDP(3-) in the cytosol. ITPcytidine 5-phosphotransferase (EC 2.7.4.14), encoded by ERR1022362.contigs.RAST.CDS.3488 or ERR1022362.contigs.RAST.CDS.310.
- ATP + IDP(3-) <-> ADP + ITP(3-) in the cytosol. Nucleoside-Diphosphate Kinase (ATP:IDP) (EC 2.7.4.6), encoded by ERR1022362.contigs.RAST.CDS.4526.

Subsystem: Nucleotide interconversion